Gut microbiome atlas model msp_0319: Lysine degradation
Organism: unclassified Clostridiales 5 (metagenomic species pangenome msp_0319)
3 reactions.
The model file names no subsystems; reactions are grouped by the subsystem or pathway that their identifiers have in BiGG, VMH, KEGG or MetaCyc, so a group may be only a fragment of its pathway.

reaction | equation | compartment | EC | gene rule | PMID
L-Lysine 2,3-aminomutase | L-Lysine <=> L-beta-Lysine | cytosol | 5.4.3.2 | - | -
4-Trimethylammoniobutanal:NAD+ 1-oxidoreductase | H2O + NAD + 4-Trimethylammoniobutanal => NADH + 2 H+ + gamma-butyrobetaine | cytosol | 1.2.1.3, 1.2.1.47 | - | -
5,10-Methylenetetrahydrofolate:glycine hydroxymethyltransferase | Glycine + 4-Trimethylammoniobutanal <=> 3-Hydroxy-N6,N6,N6-trimethyl-L-lysine | cytosol | 2.1.2.1, 4.1.2.- | - | -